Terpenoid backbone biosynthesis - Paraburkholderia dioscoreae
KEGG pathway pdio00900
Organism: Paraburkholderia dioscoreae (Prokaryotes > Bacteria > Betaproteobacteria > Paraburkholderia)
Projected from a reference pathway through KEGG orthologs, so not all of it need apply to this organism.
Class: Metabolism > Metabolism of terpenoids and polyketides

Terpenoids, also known as isoprenoids, are a large class of natural products consisting of isoprene (C5) units. There are two biosynthetic pathways, the mevalonate pathway and the non-mevalonate pathway or the MEP/DOXP pathway, for the terpenoid building blocks: isopentenyl diphosphate (IPP) and dimethylallyl diphosphate (DMAPP). The action of prenyltransferases then generates higher-order building blocks: geranyl diphosphate (GPP), farsenyl diphosphate (FPP), and geranylgeranyl diphosphate (GGPP), which are the precursors of monoterpenoids (C10), sesquiterpenoids (C15), and diterpenoids (C20), respectively. Condensation of these building blocks gives rise to the precursors of sterols (C30) and carotenoids (C40). The MEP/DOXP pathway is absent in higher animals and fungi, but in green plants the MEP/DOXP and mevalonate pathways co-exist in separate cellular compartments. The MEP/DOXP pathway, operating in the plastids, is responsible for the formation of essential oil monoterpenes and linalyl acetate, some sesquiterpenes, diterpenes, and carotenoids and phytol. The mevalonate pathway, operating in the cytosol, gives rise to triterpenes, sterols, and most sesquiterpenes.

C5 isoprenoid biosynthesis, non-mevalonate pathway (module M00096, partly present):
1. D-Glyceraldehyde 3-phosphate + Pyruvate <=> 1-Deoxy-D-xylulose 5-phosphate. Pyruvate + D-Glyceraldehyde 3-phosphate <=> 1-Deoxy-D-xylulose 5-phosphate + CO2 (R05636, EC 2.2.1.7). Catalysed by 1-deoxy-D-xylulose-5-phosphate synthase: dxs (PDMSB3_0228.1).
2. 1-Deoxy-D-xylulose 5-phosphate => 2-C-Methyl-D-erythritol 4-phosphate. 2-C-Methyl-D-erythritol 4-phosphate + NADP+ <=> 1-Deoxy-D-xylulose 5-phosphate + NADPH + H+ (R05688, EC 1.1.1.267). Catalysed by 1-deoxy-D-xylulose-5-phosphate reductoisomerase: dxr (PDMSB3_2587).
3. 2-C-Methyl-D-erythritol 4-phosphate => 4-(Cytidine 5'-diphospho)-2-C-methyl-D-erythritol. 2-C-Methyl-D-erythritol 4-phosphate + CTP <=> 4-(Cytidine 5'-diphospho)-2-C-methyl-D-erythritol + Diphosphate (R05633, EC 2.7.7.60). Catalysed by 2-C-methyl-D-erythritol 4-phosphate cytidylyltransferase: ispD (PDMSB3_1983).
4. 4-(Cytidine 5'-diphospho)-2-C-methyl-D-erythritol => 2-Phospho-4-(cytidine 5'-diphospho)-2-C-methyl-D-erythritol. 4-(Cytidine 5'-diphospho)-2-C-methyl-D-erythritol + ATP <=> 2-Phospho-4-(cytidine 5'-diphospho)-2-C-methyl-D-erythritol + ADP (R05634, EC 2.7.1.148). Catalysed by 4-diphosphocytidyl-2-C-methyl-D-erythritol kinase: ispE (PDMSB3_0412).
5. 2-Phospho-4-(cytidine 5'-diphospho)-2-C-methyl-D-erythritol => 2-C-Methyl-D-erythritol 2,4-cyclodiphosphate. 2-Phospho-4-(cytidine 5'-diphospho)-2-C-methyl-D-erythritol <=> 2-C-Methyl-D-erythritol 2,4-cyclodiphosphate + CMP (R05637, EC 4.6.1.12). Catalysed by 2-C-methyl-D-erythritol 2,4-cyclodiphosphate synthase: ispF (PDMSB3_1984).
6. 2-C-Methyl-D-erythritol 2,4-cyclodiphosphate => 1-Hydroxy-2-methyl-2-butenyl 4-diphosphate. 2-C-Methyl-D-erythritol 2,4-cyclodiphosphate + 2 Reduced ferredoxin <=> 1-Hydroxy-2-methyl-2-butenyl 4-diphosphate + H2O + 2 Oxidized ferredoxin (R08689, EC 1.17.7.1). Catalysed by (E)-4-hydroxy-3-methylbut-2-enyl-diphosphate synthase: ispG (PDMSB3_2825). Alternatively: 1-Hydroxy-2-methyl-2-butenyl 4-diphosphate + H2O + Oxidized flavodoxin <=> 2-C-Methyl-D-erythritol 2,4-cyclodiphosphate + Reduced flavodoxin (R10859, EC 1.17.7.3). Catalysed by (E)-4-hydroxy-3-methylbut-2-enyl-diphosphate synthase: ispG.
7. 1-Hydroxy-2-methyl-2-butenyl 4-diphosphate => Isopentenyl diphosphate. 1-Hydroxy-2-methyl-2-butenyl 4-diphosphate + 2 Reduced ferredoxin + 2 H+ <=> Isopentenyl diphosphate + 2 Oxidized ferredoxin + H2O (R05884, EC 1.17.7.4). Catalysed by 4-hydroxy-3-methylbut-2-en-1-yl diphosphate reductase: ispH (PDMSB3_3359.1), ispH (PDMSB3_3543).
8. Isopentenyl diphosphate <=> Dimethylallyl diphosphate. Reaction R01123. No gene is listed for this step.

C10-C20 isoprenoid biosynthesis, bacteria (module M00364, partly present):
1. Dimethylallyl diphosphate + Isopentenyl diphosphate => Geranyl diphosphate. Dimethylallyl diphosphate + Isopentenyl diphosphate <=> Diphosphate + Geranyl diphosphate (R01658, EC 2.5.1.1). Catalysed by farnesyl diphosphate synthase: ispA (PDMSB3_0227.1).
2. Geranyl diphosphate + Isopentenyl diphosphate => trans,trans-Farnesyl diphosphate. Geranyl diphosphate + Isopentenyl diphosphate <=> Diphosphate + trans,trans-Farnesyl diphosphate (R02003, EC 2.5.1.10). Catalysed by farnesyl diphosphate synthase: ispA.
3. trans,trans-Farnesyl diphosphate + Isopentenyl diphosphate => Geranylgeranyl diphosphate. Reaction R02061. No gene is listed for this step.

Further reactions:
Acetyl-CoA <=> Acetoacetyl-CoA. 2 Acetyl-CoA <=> CoA + Acetoacetyl-CoA (R00238, EC 2.3.1.16, 2.3.1.9). Catalysed by acetyl-CoA C-acetyltransferase: thlA (PDMSB3_0283), bktB (PDMSB3_1066), PDMSB3_1737, PDMSB3_1751, yqeF (PDMSB3_1954), atoB (PDMSB3_1960), thlA (PDMSB3_2650.1), bktB (PDMSB3_3067.1), fadA (PDMSB3_2053).
trans-Anhydromevalonate 5-phosphate => Isopentenyl phosphate. trans-Anhydromevalonate 5-phosphate <=> Isopentenyl phosphate + CO2 (R12895, EC 4.1.1.126). Catalysed by flavin prenyltransferase: ubiX (PDMSB3_0740.1), ubiX (PDMSB3_3952).
1-Hydroxy-2-methyl-2-butenyl 4-diphosphate => Dimethylallyl diphosphate. Dimethylallyl diphosphate + 2 Oxidized ferredoxin + H2O <=> 1-Hydroxy-2-methyl-2-butenyl 4-diphosphate + 2 Reduced ferredoxin + 2 H+ (R08210, EC 1.17.7.4). Catalysed by 4-hydroxy-3-methylbut-2-en-1-yl diphosphate reductase: ispH.
trans,trans-Farnesyl diphosphate => di-trans,poly-cis-Undecaprenyl diphosphate. trans,trans-Farnesyl diphosphate + 8 Isopentenyl diphosphate <=> di-trans,poly-cis-Undecaprenyl diphosphate + 8 Diphosphate (R06447, EC 2.5.1.31). Catalysed by undecaprenyl diphosphate synthase: ispU (PDMSB3_2589).
trans,trans-Farnesyl diphosphate => all-trans-Octaprenyl diphosphate. trans,trans-Farnesyl diphosphate + 5 Isopentenyl diphosphate <=> all-trans-Octaprenyl diphosphate + 5 Diphosphate (R09248, EC 2.5.1.90). Catalysed by octaprenyl-diphosphate synthase: ispB (PDMSB3_3868).
S-Farnesyl protein => Protein C-terminal S-farnesyl-L-cysteine. S-Farnesyl protein + H2O <=> Protein C-terminal S-farnesyl-L-cysteine + Peptide (R09845, EC 3.4.24.84). Catalysed by STE24 endopeptidase: PDMSB3_3271.

Compounds on the reference map, across all species:
Pyruvate; Acetyl-CoA; D-Glyceraldehyde 3-phosphate; Isopentenyl diphosphate; Dimethylallyl diphosphate; Acetoacetyl-CoA; Geranyl diphosphate; Geranylgeranyl diphosphate; (S)-3-Hydroxy-3-methylglutaryl-CoA; (R)-Mevalonate; trans,trans-Farnesyl diphosphate; (R)-5-Phosphomevalonate; (2E,6E)-Farnesol; (R)-5-Diphosphomevalonate; all-trans-Hexaprenyl diphosphate; cis-1,4-Polyisoprene; 2-trans,6-trans-Farnesal; all-trans-Nonaprenyl diphosphate; all-trans-Octaprenyl diphosphate; all-trans-Heptaprenyl diphosphate; Protein C-terminal S-farnesyl-L-cysteine; di-trans,poly-cis-Undecaprenyl diphosphate; Protein C-terminal S-farnesyl-L-cysteine methyl ester; Phytyl diphosphate; ditrans,polycis-Polyprenyl diphosphate; Polyprenol; 2-C-Methyl-D-erythritol 4-phosphate; 4-(Cytidine 5'-diphospho)-2-C-methyl-D-erythritol; 2-Phospho-4-(cytidine 5'-diphospho)-2-C-methyl-D-erythritol; 1-Deoxy-D-xylulose 5-phosphate; 2-C-Methyl-D-erythritol 2,4-cyclodiphosphate; 1-Hydroxy-2-methyl-2-butenyl 4-diphosphate; Isoprene; 2-cis,6-trans-Farnesyl diphosphate; all-trans-Decaprenyl diphosphate; trans,octacis-Decaprenyl diphosphate; Farnesylcysteine; 2-cis,6-cis-Farnesyl diphosphate; tritrans,heptacis-Undecaprenyl diphosphate; trans,polycis-Polyprenyl diphosphate; S-Farnesyl protein; trans,trans-Farnesyl phosphate; Isopentenyl phosphate; (R)-Mevalonate 3-phosphate; (R)-Mevalonate 3,5-bisphosphate; trans-Anhydromevalonate 5-phosphate

Related pathways:
Glycolysis / Gluconeogenesis; Steroid biosynthesis; Ubiquinone and other terpenoid-quinone biosynthesis; Cysteine and methionine metabolism; Carotenoid biosynthesis; Sesquiterpenoid and triterpenoid biosynthesis
